Organism: Bordetella trematum. Proteins placed by automatic annotation (unreviewed entries).

Sub-pathway: L-valine from pyruvate
Step 1 of 4: acetolactate synthase (EC 2.2.1.6). Genes: ilvI2_2 (SAMEA3906487_01175, A0A157MR43), ilvH (SAMEA3906487_00210, A0A157PVI1), ilvI1_1 (SAMEA3906487_00211, A0A157PVJ3)
  2 pyruvate + H(+) = (2S)-2-acetolactate + CO2 [RHEA:25249]
Step 2 of 4: ketol-acid reductoisomerase (NADP(+)) (EC 1.1.1.86); ketol-acid reductoisomerase [NAD(P)(+)] (EC 1.1.1.383). Genes: ilvC (SAMEA3906487_00209, A0A157RCV8)
  (2R)-2,3-dihydroxy-3-methylbutanoate + NADP(+) = (2S)-2-acetolactate + NADPH + H(+) [RHEA:22068]
  (2R,3R)-2,3-dihydroxy-3-methylpentanoate + NADP(+) = (S)-2-ethyl-2-hydroxy-3-oxobutanoate + NADPH + H(+) [RHEA:13493]
Step 3 of 4: dihydroxy-acid dehydratase (EC 4.2.1.9). Genes: ilvD_1 (SAMEA3906487_01559, A0A157RUJ4)
  (2R)-2,3-dihydroxy-3-methylbutanoate = 3-methyl-2-oxobutanoate + H2O [RHEA:24809]
  (2R,3R)-2,3-dihydroxy-3-methylpentanoate = (S)-3-methyl-2-oxopentanoate + H2O [RHEA:27694]
Step 4 of 4: branched-chain-amino-acid transaminase (EC 2.6.1.42). Genes: ilvE_2 (SAMEA3906487_02065, A0A146AYZ0)
  L-isoleucine + 2-oxoglutarate = (S)-3-methyl-2-oxopentanoate + L-glutamate [RHEA:24801]
  L-leucine + 2-oxoglutarate = 4-methyl-2-oxopentanoate + L-glutamate [RHEA:18321]
  L-valine + 2-oxoglutarate = 3-methyl-2-oxobutanoate + L-glutamate [RHEA:24813]

Pathway: L-valine biosynthesis (amino-acid biosynthesis) in Bordetella trematum.
